Gut microbiome atlas model msp_0735: Benzoate degradation
Organism: Monoglobus pectinilyticus (metagenomic species pangenome msp_0735)
4 reactions.
The model file names no subsystems; reactions are grouped by the subsystem or pathway that their identifiers have in BiGG, VMH, KEGG or MetaCyc, so a group may be only a fragment of its pathway.

reaction | equation | compartment | EC | gene rule | PMID
4-hydroxybenzoate,NADPH:oxygen oxidoreductase (1-hydroxylating, | NADPH + O2 + 2 H+ + 4-Hydroxybenzoate -> H2O + NADP + CO2 + Quinol | cytosol | 1.14.13.64 | - | -
(S)-3-Hydroxybutanoyl-CoA:NADP+ oxidoreductase | NADPH + H+ + Acetoacetyl-CoA -> NADP + (S)-3-Hydroxybutyryl-CoA | cytosol | 1.1.1.157 | - | -
Glutaconyl-1-CoA carboxy-lyase | H+ + Glutaconyl-1-CoA -> CO2 + Crotonyl-CoA | cytosol | 4.1.1.70 | - | -
4-Carboxymuconolactone carboxy-lyase | H+ + 4-Carboxymuconolactone <-> CO2 + 3-oxoadipate-enol-lactone | cytosol | 4.1.1.44 | - | -